Lelliottia_amnigena_S13_bc13__testmultiplegenomes_RAST_fbamodel_SEED_model (TheMEMOLab/SalmonMicrobialGenomeAtlas_SMGA): Pyruvate metabolism
Organism: Lelliottia amnigena
13 reactions and 24 genes.
The model file names no subsystems; reactions are grouped by the subsystem or pathway that their identifiers have in BiGG, VMH, KEGG or MetaCyc, so a group may be only a fragment of its pathway.

- H2O + (R)-S-Lactoylglutathione -> GSH + H+ + D-Lactate in the cytosol_0. S Lactoylglutathione hydrolase (EC 3.1.2.6), encoded by Lelliottia_amnigena_S13_bc13__testmultiplegenomes.RAST.CDS.2997.
- (R)-S-Lactoylglutathione <-> GSH + 2-Oxopropanal in the cytosol_0. S Lactoylglutathione methylglyoxal lyase isomerizing (EC 4.4.1.5), encoded by Lelliottia_amnigena_S13_bc13__testmultiplegenomes.RAST.CDS.1818.
- NAD + D-Lactate <-> NADH + Pyruvate + H+ in the cytosol_0. Lactate NAD plus oxidoreductase (EC 1.1.1.28), encoded by Lelliottia_amnigena_S13_bc13__testmultiplegenomes.RAST.CDS.1547 or Lelliottia_amnigena_S13_bc13__testmultiplegenomes.RAST.CDS.373.
- H2O + ATP + Pyruvate -> Phosphate + AMP + Phosphoenolpyruvate + 3 H+ in the cytosol_0. ATP:pyruvate,water phosphotransferase (EC 2.7.9.2), encoded by Lelliottia_amnigena_S13_bc13__testmultiplegenomes.RAST.CDS.1876.
- Phosphate + Oxaloacetate + H+ <-> H2O + CO2 + Phosphoenolpyruvate in the cytosol_0. phosphate oxaloacetate carboxy lyase adding phosphatephosphoenolpyruvate forming (EC 4.1.1.31), encoded by Lelliottia_amnigena_S13_bc13__testmultiplegenomes.RAST.CDS.4017.
- CoA + Pyruvate -> Acetyl-CoA + Formate in the cytosol_0. Acetyl-CoA:formate C-acetyltransferase (EC 2.3.1.54), encoded by Lelliottia_amnigena_S13_bc13__testmultiplegenomes.RAST.CDS.2413 or Lelliottia_amnigena_S13_bc13__testmultiplegenomes.RAST.CDS.2305 or Lelliottia_amnigena_S13_bc13__testmultiplegenomes.RAST.CDS.2306 or Lelliottia_amnigena_S13_bc13__testmultiplegenomes.RAST.CDS.4598 or Lelliottia_amnigena_S13_bc13__testmultiplegenomes.RAST.CDS.2412.
- H2O + Acetyl-CoA + Glyoxalate -> CoA + H+ + L-Malate in the cytosol_0. acetyl CoA glyoxylate C acetyltransferase thioester hydrolysing carboxymethyl forming (EC 2.3.3.9, 4.1.3.2), encoded by Lelliottia_amnigena_S13_bc13__testmultiplegenomes.RAST.CDS.3596.
- FAD + H+ + L-Malate <-> Oxaloacetate + FADH2 in the cytosol_0. (S)-Malate:(acceptor) oxidoreductase (EC 1.1.5.4), encoded by Lelliottia_amnigena_S13_bc13__testmultiplegenomes.RAST.CDS.313.
- NAD + L-Malate -> NADH + CO2 + Pyruvate in the cytosol_0. S malate NAD plus oxidoreductase decarboxylating (EC 1.1.1.38, 1.1.1.39), encoded by Lelliottia_amnigena_S13_bc13__testmultiplegenomes.RAST.CDS.1304.
- 2 Cytochrome c3+ + L-Lactate <-> Pyruvate + 2 H+ + 2 Cytochrome c2+ in the cytosol_0. (S)-Lactate:ferricytochrome-c 2-oxidoreductase (EC 1.1.2.3), encoded by Lelliottia_amnigena_S13_bc13__testmultiplegenomes.RAST.CDS.3700.
- NADP + L-Malate -> NADPH + CO2 + Pyruvate in the cytosol_0. (S)-Malate:NADP+ oxidoreductase(oxaloacetate-decarboxylating) (EC 1.1.1.40), encoded by Lelliottia_amnigena_S13_bc13__testmultiplegenomes.RAST.CDS.145 or Lelliottia_amnigena_S13_bc13__testmultiplegenomes.RAST.CDS.146.
- H2O + NAD + L-Lactaldehyde <-> NADH + 2 H+ + L-Lactate in the cytosol_0. (S)-lactaldehyde:NAD+ oxidoreductase (EC 1.2.1.-, 1.2.1.21, 1.2.1.22), encoded by Lelliottia_amnigena_S13_bc13__testmultiplegenomes.RAST.CDS.3960 or (Lelliottia_amnigena_S13_bc13__testmultiplegenomes.RAST.CDS.1518 or Lelliottia_amnigena_S13_bc13__testmultiplegenomes.RAST.CDS.1520 or Lelliottia_amnigena_S13_bc13__testmultiplegenomes.RAST.CDS.1519) or Lelliottia_amnigena_S13_bc13__testmultiplegenomes.RAST.CDS.3685.
- H2O + Acetylphosphate -> Phosphate + Acetate + H+ in the cytosol_0. Acetyl phosphate phosphohydrolase (EC 3.6.1.7), encoded by Lelliottia_amnigena_S13_bc13__testmultiplegenomes.RAST.CDS.2227 or Lelliottia_amnigena_S13_bc13__testmultiplegenomes.RAST.CDS.5027.